A KEGG organism pathway
Organism: Synechococcus sp. CB0101 (Prokaryotes > Bacteria > Cyanobacteriota > Synechococcus)
Projected from a reference pathway through KEGG orthologs, so not all of it need apply to this organism.

## Reactions
- 2,5-Dichloro-carboxymethylenebut-2-en-4-olide => 2,5-Dichloro-4-oxohex-2-enedioate. 2,5-Dichloro-carboxymethylenebut-2-en-4-olide + H2O <=> 2,5-Dichloro-4-oxohex-2-enedioate (R06835, EC 3.1.1.45). Catalysed by carboxymethylenebutenolidase: CB0101_08995.
- cis-2-Chloro-4-carboxymethylenebut-2-en-1,4-olide => 2-Chloromaleylacetate. cis-2-Chloro-4-carboxymethylenebut-2-en-1,4-olide + H2O <=> 2-Chloromaleylacetate (R05511, EC 3.1.1.45). Catalysed by carboxymethylenebutenolidase: CB0101_08995.
- trans-4-Carboxymethylenebut-2-en-4-olide => 2-Maleylacetate. trans-4-Carboxymethylenebut-2-en-4-olide + H2O <=> 2-Maleylacetate (R06838, EC 3.1.1.45). Catalysed by carboxymethylenebutenolidase: CB0101_08995.
- cis-4-Carboxymethylenebut-2-en-4-olide => 2-Maleylacetate. cis-4-Carboxymethylenebut-2-en-4-olide + H2O <=> 2-Maleylacetate (R03893, EC 3.1.1.45). Catalysed by carboxymethylenebutenolidase: CB0101_08995.
- Protoanemonin => cis-Acetylacrylate. Protoanemonin + H2O <=> cis-Acetylacrylate (R05510, EC 3.1.1.45). Catalysed by carboxymethylenebutenolidase: CB0101_08995.
- 2,3,5-Trichlorodienelactone => 2,3,5-Trichloromaleylacetate. 2,3,5-Trichlorodienelactone + H2O <=> 2,3,5-Trichloromaleylacetate (R09136, EC 3.1.1.45). Catalysed by carboxymethylenebutenolidase: CB0101_08995.

## Compounds on the reference map, across all species
CO2; Succinate; Catechol; Phenol; Glycolate; Hydroquinone; 2-Hydroxymuconate semialdehyde; Benzene; 4-Chlorophenol; 2-Maleylacetate; 4-Chlorocatechol; Pentachlorophenol; 2,4-Dichlorophenol; Benzene-1,2,4-triol; 3,5-Dichlorocatechol; Tetrachlorohydroquinone; 2-Chloro-cis,cis-muconate; 3-Chloro-cis,cis-muconate; 2,4-Dichlorophenoxyacetate; 2,4-Dichloro-cis,cis-muconate; cis-1,2-Dihydrobenzene-1,2-diol; cis-4-Carboxymethylenebut-2-en-4-olide; 2-Chloro-2,5-dihydro-5-oxofuran-2-acetate; cis-2-Chloro-4-carboxymethylenebut-2-en-1,4-olide; trans-2-Chloro-4-carboxymethylenebut-2-en-1,4-olide; 3-Chlorocatechol; 6-Chlorobenzene-1,2,4-triol; 2-Chloromaleylacetate; 1,2,4-Trichlorobenzene; gamma-Pentachlorocyclohexene; 1,3,4,6-Tetrachloro-1,4-cyclohexadiene; 2,4,5-Trichloro-2,5-cyclohexadiene-1-ol; 2,5-Dichloro-2,5-cyclohexadiene-1,4-diol; 2,5-Dichlorohydroquinone; Chlorohydroquinone; 2,5-Dichlorophenol; cis,cis-4-Hydroxymuconic semialdehyde; Chloroacetic acid; beta-1,2,3,4,5,6-Hexachlorocyclohexane; delta-3,4,5,6-Tetrachlorocyclohexene; Chlorobenzene; Lindane; 4-Chlorophenoxyacetate; 5-Chloro-2-hydroxymuconic semialdehyde; Protoanemonin; cis-Acetylacrylate; 1,4-Dichlorobenzene; 3,6-Dichloro-cis-1,2-dihydroxycyclohexa-3,5-diene; 3,6-Dichlorocatechol; 2,5-Dichloro-cis,cis-muconate; 2,6-Dichlorophenol; 2,6-Dichlorohydroquinone; 2,4,6-Trichlorophenol; 2,3,6-Trichlorohydroquinone; 2,4,5-Trichlorophenoxyacetic acid; 2,4,5-Trichlorophenol; 5-Chloro-1,2,4-trihydroxybenzene; 2-Hydroxy-1,4-benzoquinone; 5,6-Dichloro-1,3-cyclohexadiene; 3,4,6-Trichlorocatechol; 3,4,6-Trichloro-cis-1,2-dihydroxycyclohexa-3,5-diene; 2,3,5-Trichloro-cis,cis-muconate; 2,5-Dichloro-carboxymethylenebut-2-en-4-olide; 2,5-Dichloro-4-oxohex-2-enedioate; 2-Chloro-3-oxoadipate; 3-Chloro-cis-1,2-dihydroxycyclohexa-3,5-diene; trans-4-Carboxymethylenebut-2-en-4-olide; 2,4-Dichloroaniline; 4-Chloroaniline; beta-2,3,4,5,6-Pentachlorocyclohexanol; beta-2,3,5,6-Tetrachloro-1,4-cyclohexanediol; 3-Chloro-2-hydroxymuconic semialdehyde; 1,2,3,4-Tetrachlorobenzene; cis-Chlorobenzene dihydrodiol; Tetrachlorocatechol; Tetrachloro-cis,cis-muconate; 2,3,5-Trichlorodienelactone; 2,3,5-Trichloromaleylacetate; 2,4-Dichloro-3-oxoadipate; Chloranil; 2,6-Dichloro-p-benzoquinone; 2,5-Dichloro-p-benzoquinone; 5-Chloro-2-hydroxy-p-benzoquinone

This pathway is Chlorocyclohexane and chlorobenzene degradation - Synechococcus sp. CB0101.
KEGG pathway sync00361
Class: Metabolism > Xenobiotics biodegradation and metabolism

## Related pathways
- Citrate cycle (TCA cycle); Glyoxylate and dicarboxylate metabolism
